N(7)-methylguanine-tRNA biosynthesis in Crocodylus porosus

Class: tRNA modification. Proteins placed by automatic annotation (unreviewed entries).

Member: tRNA (guanine(46)-N(7))-methyltransferase (EC 2.1.1.33). Genes: METTL1 (A0A7M4E7R9)
  guanosine(46) in tRNA + S-adenosyl-L-methionine = N(7)-methylguanosine(46) in tRNA + S-adenosyl-L-homocysteine [RHEA:42708]
Other members. Genes: WDR4 (A0A7M4FE54)
